Organism: Homo sapiens

Components:
- TOMM34 (Mitochondrial import receptor subunit TOM34, UniProt Q15785)
- TSLIG3C (Protein TSLIG3C, UniProt Q17RN3)
- N4BP2 (NEDD4-binding protein 2, UniProt Q86UW6)
- ITPKC (Inositol-trisphosphate 3-kinase C, UniProt Q96DU7)
- UHRF2 (E3 ubiquitin-protein ligase UHRF2, UniProt Q96PU4)
- NPAS1 (Neuronal PAS domain-containing protein 1, UniProt Q99742)

hu.MAP: huMAP3_05267.1
Evidence: machine learning method evidence used in automatic assertion (ECO:0008004)

Complex: Predicted complex ITPKC-N4BP2-NPAS1-TOMM34 and others
Complex Portal accession: CPX-23870